Organism: Vibrio parahaemolyticus RIMD 2210633 RIMD 2210633 sub RIMD 2210633, genome GCF_000196095.1 (Gammaproteobacteria); 21 of 27 orthologous groups of one pathway present.

- EpsS, Type II secretion system pilotin AspS/EpsS (COG6003): VP_RS09595 (WP_005459209.1, 130 aa)
- FimT, Type IV pilus assembly protein FimT or FimU (COG4970): VP_RS03155 (WP_021454868.1, 171 aa)
- GspC, Type II secretion system/type IV pili GspC/PulC/PilP protein, contains PDZ domain (COG3031): VP_RS00650 (WP_005465330.1, 307 aa)
- GspD, Type II/type III secretion systems/type IV pilus secretin GspD/PulD/PilQ/YscC/InvG/EscC/HrcC,GspD/ SctC family (COG1450): VP_RS00655 (WP_005478663.1, 675 aa), VP_RS08170 (WP_011105906.1, 632 aa), VP_RS13265 (WP_005456314.1, 547 aa), VP_RS21580 (WP_005478227.1, 487 aa)
- GspE, Type II secretion system/type IV pilus assembly ATPase GspE/PulE/PilB (COG2804): VP_RS00660 (WP_005478662.1, 500 aa), VP_RS12240 (WP_005479695.1, 561 aa), VP_RS13250 (WP_005456306.1, 574 aa)
- GspF, Type II secretion system/type IV pilus membrane platform protein GspF/PulF/PilC (COG1459): VP_RS00665 (WP_005465194.1, 405 aa), VP_RS12245 (WP_005479682.1, 407 aa), VP_RS13245 (WP_005456304.1, 407 aa)
- GspL, Type II secretion system/type IV pilus alignment protein GspL/PulL/PilM (COG4972): VP_RS13505 (WP_005480475.1, 338 aa)
- GspM, Type II secretion system/type IV pilus alignment protein GspM/PulM/PilN (COG3166): VP_RS13280 (WP_005481017.1, 481 aa), VP_RS13500 (WP_005480484.1, 192 aa)
- GspN, Type II secretion system protein GspN/PulN (COG6001): VP_RS00705 (WP_005459010.1, 253 aa)
- GspO, Type II secretion system/type IV prepilin peptidase GspO/PulO/PilD (COG1989): VP_RS12250 (WP_005490359.1, 289 aa)
- GspO, Type II secretion system/type IV prepilin peptidase GspO/PulO/PilD (COG2165): VP_RS00670 (WP_005465191.1, 147 aa), VP_RS00680 (WP_005478722.1, 129 aa), VP_RS06955 (WP_005454955.1, 163 aa), VP_RS13220 (WP_005481015.1, 188 aa), VP_RS13225 (WP_005481001.1, 161 aa), VP_RS13235 (WP_005481011.1, 165 aa), VP_RS15830 (WP_225868835.1, 196 aa), VP_RS18765 (WP_011106342.1, 178 aa)
- ComE, Type II secretion system/DNA uptake membrane channel ComE/HofQ (COG4796): VP_RS13485 (WP_024699327.1, 580 aa)
- PulJ, Type II secretion system protein PulJ/XcpW (COG4795): VP_RS00685 (WP_005465187.1, 227 aa)
- PilO, Type II secretion system/type IV pilus alignment protein PilO (COG3167): VP_RS13275 (WP_005456325.1, 216 aa), VP_RS13495 (WP_005480482.1, 197 aa)
- FimV, Type IV pilus assembly protein FimV (COG3170): VP_RS10640 (WP_005479472.1, 1380 aa)
- PilA, Type IV pilus major pilin PilA (COG4969): VP_RS12235 (WP_005479693.1, 139 aa)
- PilE, Type IV pilus minor pilin/pseudopilin PilE (COG4968): VP_RS03150 (WP_005483031.1, 143 aa)
- PilF, Type IV pilus assembly pilotin PilF, contains TPR repeats (COG3063): VP_RS08350 (WP_005477695.1, 211 aa), VP_RS08425 (WP_005477819.1, 241 aa), VP_RS11690 (WP_021450998.1, 337 aa)
- PilT, Type IV pilus retraction ATPase PilT/PilU (COG2805): VP_RS12720 (WP_005461712.1, 346 aa)
- PilV, Type IV pilus minor pilin/pseudopilin PilV (COG4967): VP_RS03170 (WP_005455961.1, 136 aa)
- PilW, Type IV pilus minor pilin/pseudopilin PilW (COG4966): VP_RS03160 (WP_005455995.1, 208 aa), VP_RS13215 (WP_005481003.1, 237 aa)
Not found in this genome: GspS (COG6002), PilJ (COG6004), PilX (COG4726), PilY1 (COG3419), PilX2 (COG6006), PilY2 (COG6005)

Pathway or system: Type II secretion/Type IV pili.
